L484_027259 targets
Morus notabilis, PlantRegMap

Method: promoter scan with the factor's binding motif, no further support

Genes with the motif in their promoter (259):
L484_022641, L484_021217, L484_024008, L484_018217, L484_018656, L484_021390, L484_004058, L484_025064, L484_005693, L484_011981, L484_027382, L484_003472, L484_020245, L484_027204, L484_012809, L484_026989, L484_017539, L484_007000, L484_019756, L484_025182, L484_000969, L484_006151, L484_009724, L484_006853, L484_020616,
L484_012830, L484_010778, L484_022294, L484_026276, L484_019165, L484_027521, L484_023262, L484_015411, Tropinone, L484_002531, L484_023962, L484_022590, L484_022311, L484_000254, L484_021200, L484_005874, L484_024455, L484_004322, L484_013728, L484_001663, L484_007072, L484_007609, L484_010721, L484_018355, L484_002947,
L484_015900, L484_021381, L484_014486, L484_027447, L484_001027, L484_002098, L484_014227, L484_003873, L484_017378, L484_010067, L484_014600, L484_015689, L484_003130, L484_008802, L484_016227, L484_019236, L484_008675, L484_025976, L484_026815, L484_027791, L484_003217, L484_005357, L484_023807, L484_022381, L484_022072,
L484_020923, L484_025697, L484_005251, L484_002205, L484_023193, L484_007414, L484_015477, L484_016664, L484_012558, G-type, L484_016417, L484_015563, L484_010422, L484_009302, L484_010192, L484_025494, L484_022592, L484_015082, L484_027495, L484_010106, L484_002303, L484_018654, L484_013063, L484_021587, L484_006862,
L484_020803, L484_006211, L484_008147, L484_019206, L484_003853, L484_007678, L484_013308, L484_022576, L484_022942, L484_021444, L484_027354, L484_005249, L484_013902, L484_004338, L484_008839, L484_005033, L484_018995, L484_025378, L484_014076, L484_010117, L484_014094, L484_024555, L484_011559, L484_004636, L484_014040,
L484_017900, L484_022840, Major, L484_020113, L484_023901, L484_008291, L484_014149, L484_016366, L484_021030, L484_025024, L484_003752, L484_018453, L484_016440, L484_008758, L484_027755, L484_024516, L484_021938, L484_010984, L484_000749, L484_025812, L484_013675, L484_002778, L484_006768, L484_022973, L484_015508,
L484_014009, L484_013913, L484_003501, L484_025196, L484_009492, L484_021488, L484_021650, L484_025446, L484_009303, L484_004858, L484_011123, L484_008110, L484_015703, L484_021858, L484_020518, L484_027931, L484_000937, L484_007842, L484_014362, L484_026956, L484_024572, L484_018129, L484_024075, L484_024636, L484_024249,
L484_010292, L484_024147, L484_013577, L484_015352, L484_019235, L484_008310, L484_023100, L484_007741, L484_012618, L484_026398, L484_014172, L484_022541, L484_015960, L484_017926, L484_004844, L484_020770, L484_020526, L484_015816, L484_016296, L484_018642, L484_026896, L484_019629, L484_023604, L484_003190, L484_014262,
L484_011617, L484_020003, L484_002779, L484_011401, L484_001151, L484_006215, L484_013022, L484_004200, L484_020279, L484_025270, L484_017724, L484_027494, L484_025666, L484_019820, L484_007071, L484_019628, L484_002379, L484_027604, L484_012440, L484_017385, L484_002115, L484_026163, L484_012506, L484_026440, L484_012099,
L484_026788, L484_020214, L484_023098, L484_026476, L484_018879, L484_020820, L484_004592, L484_015314, L484_021227, L484_010063, L484_009461, L484_008530, L484_025039, L484_015942, L484_017846, L484_025713, L484_018130, L484_008660, L484_016723, L484_005005, L484_023639, L484_013106, L484_012383, L484_001178, L484_023088,
L484_016507, L484_006859, L484_025073, L484_004864, L484_019801, L484_001733, L484_001727, L484_008188, L484_024931
